# Protein modification > phosphorylation > protein aspartate phosphatase superfamily > phosphatase (EYA)

Organism: Oryza sativa Japonica Group
Source: MapMan bin assignment (MapMan store resource 541)

Genes assigned to this bin (1):
- LOC4339886 (eyes absent homolog)

Identifier: 18.4.26.2
Parent bin: Protein modification > phosphorylation > protein aspartate phosphatase superfamily
